ecMitoYeast_batch_w_carriers (mitoYeast-GEM): Glycerophospholipid metabolism (part 1 of 9)
Organism: Saccharomyces cerevisiae S288C
1018 reactions and 41 genes.

1. ethanolamine kinase (arm)
   ATP + ethanolamine => pmet_r_0368  (cytoplasm)
   Genes: EKI1 [YDR147W] or CKI1 [YLR133W]

2. ethanolamine kinase (No1)
   2.1533e-05 holo_prot_Q03764 + pmet_r_0368 => ADP + H+ + O-phosphoethanolamine  (cytoplasm)
   Genes: EKI1 [YDR147W]

3. phosphoethanolamine cytidyltransferase (No1)
   CTP + H+ + O-phosphoethanolamine + 0.00024155 holo_prot_P33412 => CDP-ethanolamine + diphosphate  (cytoplasm)
   Genes: ECT1 [YGR007W]

4. ethanolamine kinase (No2)
   5.1071e-06 holo_prot_P20485 + pmet_r_0368 => ADP + H+ + O-phosphoethanolamine  (cytoplasm)
   Genes: CKI1 [YLR133W]

5. glycerol-3-phosphate dehydrogenase (NAD) (arm)
   dihydroxyacetone phosphate + H+ + NADH => pmet_r_0491  (cytoplasm)
   Genes: GPD1 [YDL022W] or GPD2 [YOL059W]

6. glycerol-3-phosphate dehydrogenase (NAD) (No1)
   2.4582e-06 holo_prot_Q00055 + pmet_r_0491 => glycerol 3-phosphate + NAD  (cytoplasm)
   Genes: GPD1 [YDL022W]

7. glycerol-3-phosphate dehydrogenase (NAD) (No2)
   2.4582e-06 holo_prot_P41911 + pmet_r_0491 => glycerol 3-phosphate + NAD  (cytoplasm)
   Genes: GPD2 [YOL059W]

8. glycerol-3-phosphate dehydrogenase (NAD) (No1)
   dihydroxyacetone phosphate + H+ + NADH + 2.4582e-06 holo_prot_P41911 => glycerol 3-phosphate + NAD  (mitochondrion)
   Genes: GPD2 [YOL059W]

9. glycerophosphodiester phosphodiesterase (glycerophosphocholine) (No1)
   H2O + sn-glycero-3-phosphocholine + 8.4175e-05 holo_prot_Q02979 => choline + glycerol 3-phosphate + H+  (cytoplasm)
   Genes: GDE1 [YPL110C]

10. choline kinase (No1)
   ATP + choline + 0.00010893 holo_prot_P20485 => ADP + choline phosphate + H+  (cytoplasm)
   Genes: CKI1 [YLR133W]

11. choline phosphate cytididyltransferase (No1)
   choline phosphate + CTP + H+ + 8.3417e-06 holo_prot_P13259 => CDP-choline + diphosphate  (cytoplasm)
   Genes: PCT1 [YGR202C]

12. glycerol-3-phosphate acyltransferase (16:0), ER membrane (arm)
   palmitoyl-CoA + glycerol 3-phosphate => pmet_r_2308  (endoplasmic reticulum membrane)
   Genes: SCT1 [YBL011W] or GPT2 [YKR067W]

13. glycerol-3-phosphate acyltransferase (16:0), ER membrane (No1)
   0.0030259 holo_prot_P32784 [cytoplasm] + pmet_r_2308 [endoplasmic reticulum membrane] => CoA [endoplasmic reticulum membrane] + 1-acyl-sn-glycerol 3-phosphate (16:0) [endoplasmic reticulum membrane]
   Genes: SCT1 [YBL011W]

14. 1-acyl-sn-glycerol-3-phosphate acyltransferase (1-16:0, 2-16:1), ER membrane (No1)
   palmitoleoyl-CoA(4-) [endoplasmic reticulum membrane] + 1-acyl-sn-glycerol 3-phosphate (16:0) [endoplasmic reticulum membrane] + 8.2305e-06 holo_prot_Q08548 [cytoplasm] => CoA [endoplasmic reticulum membrane] + phosphatidate (1-16:0, 2-16:1) [endoplasmic reticulum membrane]
   Genes: ALE1 [YOR175C]

15. PA phosphatase (1-16:0, 2-16:1), ER membrane (No1)
   H2O [endoplasmic reticulum membrane] + phosphatidate (1-16:0, 2-16:1) [endoplasmic reticulum membrane] + 2.4002e-05 holo_prot_P32567 [cytoplasm] => phosphate [endoplasmic reticulum membrane] + diglyceride (1-16:0, 2-16:1) [endoplasmic reticulum membrane]
   Genes: PAH1 [YMR165C]

16. DAG kinase (1-16:0, 2-16:1), ER membrane (No1)
   diglyceride (1-16:0, 2-16:1) [endoplasmic reticulum membrane] + CTP [endoplasmic reticulum membrane] + 1.3889e-05 holo_prot_Q12382 [cytoplasm] => H+ [endoplasmic reticulum membrane] + phosphatidate (1-16:0, 2-16:1) [endoplasmic reticulum membrane] + CDP [endoplasmic reticulum membrane]
   Genes: DGK1 [YOR311C]

17. CDP-diacylglycerol synthase (1-16:0, 2-16:1), ER membrane (No1)
   H+ [endoplasmic reticulum membrane] + phosphatidate (1-16:0, 2-16:1) [endoplasmic reticulum membrane] + CTP [endoplasmic reticulum membrane] + 3.1141e-05 holo_prot_P38221 [cytoplasm] => diphosphate [endoplasmic reticulum membrane] + CDP-diacylglycerol (1-16:0, 2-16:1) [endoplasmic reticulum membrane]
   Genes: CDS1 [YBR029C]

18. PS synthase (1-16:0, 2-16:1), ER membrane (No1)
   CDP-diacylglycerol (1-16:0, 2-16:1) [endoplasmic reticulum membrane] + L-serine [endoplasmic reticulum membrane] + 8.547e-07 holo_prot_P08456 [cytoplasm] => H+ [endoplasmic reticulum membrane] + CMP [endoplasmic reticulum membrane] + phosphatidyl-L-serine (1-16:0, 2-16:1) [endoplasmic reticulum membrane]
   Genes: CHO1 [YER026C]

19. PI synthase (1-16:0, 2-16:1), ER membrane (No1)
   CDP-diacylglycerol (1-16:0, 2-16:1) [endoplasmic reticulum membrane] + myo-inositol [endoplasmic reticulum membrane] + 0.00061275 holo_prot_P06197 [cytoplasm] => H+ [endoplasmic reticulum membrane] + CMP [endoplasmic reticulum membrane] + 1-phosphatidyl-1D-myo-inositol (1-16:0, 2-16:1) [endoplasmic reticulum membrane]
   Genes: PIS1 [YPR113W]

20. CDP-diacylglycerol synthase (1-16:0, 2-16:1), ER membrane (reversible) (No1)
   diphosphate [endoplasmic reticulum membrane] + CDP-diacylglycerol (1-16:0, 2-16:1) [endoplasmic reticulum membrane] + 3.1141e-05 holo_prot_P38221 [cytoplasm] => H+ [endoplasmic reticulum membrane] + phosphatidate (1-16:0, 2-16:1) [endoplasmic reticulum membrane] + CTP [endoplasmic reticulum membrane]
   Genes: CDS1 [YBR029C]

21. CDP-diacylglycerol synthase (1-16:1, 2-16:1), ER membrane (No1)
   H+ [endoplasmic reticulum membrane] + phosphatidate (1-16:1, 2-16:1) [endoplasmic reticulum membrane] + CTP [endoplasmic reticulum membrane] + 3.1141e-05 holo_prot_P38221 [cytoplasm] => diphosphate [endoplasmic reticulum membrane] + CDP-diacylglycerol (1-16:1, 2-16:1) [endoplasmic reticulum membrane]
   Genes: CDS1 [YBR029C]

22. PS synthase (1-16:1, 2-16:1), ER membrane (No1)
   CDP-diacylglycerol (1-16:1, 2-16:1) [endoplasmic reticulum membrane] + L-serine [endoplasmic reticulum membrane] + 8.547e-07 holo_prot_P08456 [cytoplasm] => H+ [endoplasmic reticulum membrane] + CMP [endoplasmic reticulum membrane] + phosphatidyl-L-serine (1-16:1, 2-16:1) [endoplasmic reticulum membrane]
   Genes: CHO1 [YER026C]

23. PI synthase (1-16:1, 2-16:1), ER membrane (No1)
   CDP-diacylglycerol (1-16:1, 2-16:1) [endoplasmic reticulum membrane] + myo-inositol [endoplasmic reticulum membrane] + 0.00061275 holo_prot_P06197 [cytoplasm] => H+ [endoplasmic reticulum membrane] + CMP [endoplasmic reticulum membrane] + 1-phosphatidyl-1D-myo-inositol (1-16:1, 2-16:1) [endoplasmic reticulum membrane]
   Genes: PIS1 [YPR113W]

24. CDP-diacylglycerol synthase (1-16:1, 2-16:1), ER membrane (reversible) (No1)
   diphosphate [endoplasmic reticulum membrane] + CDP-diacylglycerol (1-16:1, 2-16:1) [endoplasmic reticulum membrane] + 3.1141e-05 holo_prot_P38221 [cytoplasm] => H+ [endoplasmic reticulum membrane] + phosphatidate (1-16:1, 2-16:1) [endoplasmic reticulum membrane] + CTP [endoplasmic reticulum membrane]
   Genes: CDS1 [YBR029C]

25. PA phosphatase (1-16:1, 2-16:1), ER membrane (No1)
   H2O [endoplasmic reticulum membrane] + phosphatidate (1-16:1, 2-16:1) [endoplasmic reticulum membrane] + 2.4002e-05 holo_prot_P32567 [cytoplasm] => phosphate [endoplasmic reticulum membrane] + diglyceride (1-16:1, 2-16:1) [endoplasmic reticulum membrane]
   Genes: PAH1 [YMR165C]

26. DAG kinase (1-16:1, 2-16:1), ER membrane (No1)
   diglyceride (1-16:1, 2-16:1) [endoplasmic reticulum membrane] + CTP [endoplasmic reticulum membrane] + 1.3889e-05 holo_prot_Q12382 [cytoplasm] => H+ [endoplasmic reticulum membrane] + phosphatidate (1-16:1, 2-16:1) [endoplasmic reticulum membrane] + CDP [endoplasmic reticulum membrane]
   Genes: DGK1 [YOR311C]

27. ethanolaminephosphotransferase (1-16:1, 2-16:1), ER membrane (No1)
   diglyceride (1-16:1, 2-16:1) [endoplasmic reticulum membrane] + CDP-ethanolamine [endoplasmic reticulum membrane] + 0.0046975 holo_prot_P22140 [cytoplasm] => H+ [endoplasmic reticulum membrane] + CMP [endoplasmic reticulum membrane] + phosphatidylethanolamine (1-16:1, 2-16:1) [endoplasmic reticulum membrane]
   Genes: EPT1 [YHR123W]

28. PE methyltransferase (1-16:1, 2-16:1), ER membrane (arm)
   S-adenosyl-L-methionine + phosphatidylethanolamine (1-16:1, 2-16:1) => pmet_r_2489  (endoplasmic reticulum membrane)
   Genes: CHO2 [YGR157W] or OPI3 [YJR073C]

29. PE methyltransferase (1-16:1, 2-16:1), ER membrane (No1)
   9.7012e-06 holo_prot_P05374 [cytoplasm] + pmet_r_2489 [endoplasmic reticulum membrane] => H+ [endoplasmic reticulum membrane] + S-adenosyl-L-homocysteine [endoplasmic reticulum membrane] + phosphatidyl-N-methylethanolamine (1-16:1, 2-16:1) [endoplasmic reticulum membrane]
   Genes: CHO2 [YGR157W]

30. phosphatidyl-N-methylethanolamine methyltransferase (1-16:1, 2-16:1), ER membrane (No1)
   S-adenosyl-L-methionine [endoplasmic reticulum membrane] + phosphatidyl-N-methylethanolamine (1-16:1, 2-16:1) [endoplasmic reticulum membrane] + 9.7012e-06 holo_prot_P05375 [cytoplasm] => H+ [endoplasmic reticulum membrane] + S-adenosyl-L-homocysteine [endoplasmic reticulum membrane] + phosphatidyl-N,N-dimethylethanolamine (1-16:1, 2-16:1) [endoplasmic reticulum membrane]
   Genes: OPI3 [YJR073C]

31. phosphatidyl-N,N-dimethylethanolamine methyltransferase (1-16:1, 2-16:1), ER membrane (No1)
   S-adenosyl-L-methionine [endoplasmic reticulum membrane] + phosphatidyl-N,N-dimethylethanolamine (1-16:1, 2-16:1) [endoplasmic reticulum membrane] + 9.7012e-06 holo_prot_P05375 [cytoplasm] => H+ [endoplasmic reticulum membrane] + S-adenosyl-L-homocysteine [endoplasmic reticulum membrane] + phosphatidylcholine (1-16:1, 2-16:1) [endoplasmic reticulum membrane]
   Genes: OPI3 [YJR073C]

32. PC phospholipase B (1-16:1, 2-16:1), ER membrane (No1)
   H2O [endoplasmic reticulum membrane] + phosphatidylcholine (1-16:1, 2-16:1) [endoplasmic reticulum membrane] + 2.6168e-07 holo_prot_Q04958 [cytoplasm] => H+ [endoplasmic reticulum membrane] + palmitoleate [endoplasmic reticulum membrane] + 1-acylglycerophosphocholine (16:1) [endoplasmic reticulum membrane]
   Genes: NTE1 [YML059C]

33. LPC phospholipase B (16:1), ER membrane (No1)
   H2O [endoplasmic reticulum membrane] + 1-acylglycerophosphocholine (16:1) [endoplasmic reticulum membrane] + 2.6168e-07 holo_prot_Q04958 [cytoplasm] => H+ [endoplasmic reticulum membrane] + palmitoleate [endoplasmic reticulum membrane] + sn-glycero-3-phosphocholine [endoplasmic reticulum membrane]
   Genes: NTE1 [YML059C]

34. PE methyltransferase (1-16:1, 2-16:1), ER membrane (No2)
   9.7012e-06 holo_prot_P05375 [cytoplasm] + pmet_r_2489 [endoplasmic reticulum membrane] => H+ [endoplasmic reticulum membrane] + S-adenosyl-L-homocysteine [endoplasmic reticulum membrane] + phosphatidyl-N-methylethanolamine (1-16:1, 2-16:1) [endoplasmic reticulum membrane]
   Genes: OPI3 [YJR073C]

35. cholinephosphotransferase (1-16:1, 2-16:1), ER membrane (arm)
   diglyceride (1-16:1, 2-16:1) + CDP-choline => pmet_r_2529  (endoplasmic reticulum membrane)
   Genes: EPT1 [YHR123W] or CPT1 [YNL130C]

36. cholinephosphotransferase (1-16:1, 2-16:1), ER membrane (No1)
   0.0046975 holo_prot_P22140 [cytoplasm] + pmet_r_2529 [endoplasmic reticulum membrane] => H+ [endoplasmic reticulum membrane] + CMP [endoplasmic reticulum membrane] + phosphatidylcholine (1-16:1, 2-16:1) [endoplasmic reticulum membrane]
   Genes: EPT1 [YHR123W]

37. cholinephosphotransferase (1-16:1, 2-16:1), ER membrane (No2)
   0.99562 holo_prot_P17898 [cytoplasm] + pmet_r_2529 [endoplasmic reticulum membrane] => H+ [endoplasmic reticulum membrane] + CMP [endoplasmic reticulum membrane] + phosphatidylcholine (1-16:1, 2-16:1) [endoplasmic reticulum membrane]
   Genes: CPT1 [YNL130C]

38. CDP-diacylglycerol synthase (1-18:0, 2-16:1), ER membrane (No1)
   H+ [endoplasmic reticulum membrane] + phosphatidate (1-18:0, 2-16:1) [endoplasmic reticulum membrane] + CTP [endoplasmic reticulum membrane] + 3.1141e-05 holo_prot_P38221 [cytoplasm] => diphosphate [endoplasmic reticulum membrane] + CDP-diacylglycerol (1-18:0, 2-16:1) [endoplasmic reticulum membrane]
   Genes: CDS1 [YBR029C]

39. PS synthase (1-18:0, 2-16:1), ER membrane (No1)
   CDP-diacylglycerol (1-18:0, 2-16:1) [endoplasmic reticulum membrane] + L-serine [endoplasmic reticulum membrane] + 8.547e-07 holo_prot_P08456 [cytoplasm] => H+ [endoplasmic reticulum membrane] + CMP [endoplasmic reticulum membrane] + phosphatidyl-L-serine (1-18:0, 2-16:1) [endoplasmic reticulum membrane]
   Genes: CHO1 [YER026C]

40. PI synthase (1-18:0, 2-16:1), ER membrane (No1)
   CDP-diacylglycerol (1-18:0, 2-16:1) [endoplasmic reticulum membrane] + myo-inositol [endoplasmic reticulum membrane] + 0.00061275 holo_prot_P06197 [cytoplasm] => H+ [endoplasmic reticulum membrane] + CMP [endoplasmic reticulum membrane] + 1-phosphatidyl-1D-myo-inositol (1-18:0, 2-16:1) [endoplasmic reticulum membrane]
   Genes: PIS1 [YPR113W]

41. CDP-diacylglycerol synthase (1-18:0, 2-16:1), ER membrane (reversible) (No1)
   diphosphate [endoplasmic reticulum membrane] + CDP-diacylglycerol (1-18:0, 2-16:1) [endoplasmic reticulum membrane] + 3.1141e-05 holo_prot_P38221 [cytoplasm] => H+ [endoplasmic reticulum membrane] + phosphatidate (1-18:0, 2-16:1) [endoplasmic reticulum membrane] + CTP [endoplasmic reticulum membrane]
   Genes: CDS1 [YBR029C]

42. PA phosphatase (1-18:0, 2-16:1), ER membrane (No1)
   H2O [endoplasmic reticulum membrane] + phosphatidate (1-18:0, 2-16:1) [endoplasmic reticulum membrane] + 2.4002e-05 holo_prot_P32567 [cytoplasm] => phosphate [endoplasmic reticulum membrane] + diglyceride (1-18:0, 2-16:1) [endoplasmic reticulum membrane]
   Genes: PAH1 [YMR165C]

43. DAG kinase (1-18:0, 2-16:1), ER membrane (No1)
   diglyceride (1-18:0, 2-16:1) [endoplasmic reticulum membrane] + CTP [endoplasmic reticulum membrane] + 1.3889e-05 holo_prot_Q12382 [cytoplasm] => H+ [endoplasmic reticulum membrane] + phosphatidate (1-18:0, 2-16:1) [endoplasmic reticulum membrane] + CDP [endoplasmic reticulum membrane]
   Genes: DGK1 [YOR311C]

44. ethanolaminephosphotransferase (1-18:0, 2-16:1), ER membrane (No1)
   diglyceride (1-18:0, 2-16:1) [endoplasmic reticulum membrane] + CDP-ethanolamine [endoplasmic reticulum membrane] + 0.0046975 holo_prot_P22140 [cytoplasm] => H+ [endoplasmic reticulum membrane] + CMP [endoplasmic reticulum membrane] + phosphatidylethanolamine (1-18:0, 2-16:1) [endoplasmic reticulum membrane]
   Genes: EPT1 [YHR123W]

45. PE methyltransferase (1-18:0, 2-16:1), ER membrane (arm)
   S-adenosyl-L-methionine + phosphatidylethanolamine (1-18:0, 2-16:1) => pmet_r_2490  (endoplasmic reticulum membrane)
   Genes: CHO2 [YGR157W] or OPI3 [YJR073C]

46. PE methyltransferase (1-18:0, 2-16:1), ER membrane (No1)
   9.7012e-06 holo_prot_P05374 [cytoplasm] + pmet_r_2490 [endoplasmic reticulum membrane] => H+ [endoplasmic reticulum membrane] + S-adenosyl-L-homocysteine [endoplasmic reticulum membrane] + phosphatidyl-N-methylethanolamine (1-18:0, 2-16:1) [endoplasmic reticulum membrane]
   Genes: CHO2 [YGR157W]

47. phosphatidyl-N-methylethanolamine methyltransferase (1-18:0, 2-16:1), ER membrane (No1)
   S-adenosyl-L-methionine [endoplasmic reticulum membrane] + phosphatidyl-N-methylethanolamine (1-18:0, 2-16:1) [endoplasmic reticulum membrane] + 9.7012e-06 holo_prot_P05375 [cytoplasm] => H+ [endoplasmic reticulum membrane] + S-adenosyl-L-homocysteine [endoplasmic reticulum membrane] + phosphatidyl-N,N-dimethylethanolamine (1-18:0, 2-16:1) [endoplasmic reticulum membrane]
   Genes: OPI3 [YJR073C]

48. phosphatidyl-N,N-dimethylethanolamine methyltransferase (1-18:0, 2-16:1), ER membrane (No1)
   S-adenosyl-L-methionine [endoplasmic reticulum membrane] + phosphatidyl-N,N-dimethylethanolamine (1-18:0, 2-16:1) [endoplasmic reticulum membrane] + 9.7012e-06 holo_prot_P05375 [cytoplasm] => H+ [endoplasmic reticulum membrane] + S-adenosyl-L-homocysteine [endoplasmic reticulum membrane] + phosphatidylcholine (1-18:0, 2-16:1) [endoplasmic reticulum membrane]
   Genes: OPI3 [YJR073C]

49. PC phospholipase B (1-18:0, 2-16:1), ER membrane (No1)
   H2O [endoplasmic reticulum membrane] + phosphatidylcholine (1-18:0, 2-16:1) [endoplasmic reticulum membrane] + 2.6168e-07 holo_prot_Q04958 [cytoplasm] => H+ [endoplasmic reticulum membrane] + palmitoleate [endoplasmic reticulum membrane] + 1-acylglycerophosphocholine (18:0) [endoplasmic reticulum membrane]
   Genes: NTE1 [YML059C]

50. LPC phospholipase B (18:0), ER membrane (No1)
   H2O [endoplasmic reticulum membrane] + 1-acylglycerophosphocholine (18:0) [endoplasmic reticulum membrane] + 2.6168e-07 holo_prot_Q04958 [cytoplasm] => H+ [endoplasmic reticulum membrane] + stearate [endoplasmic reticulum membrane] + sn-glycero-3-phosphocholine [endoplasmic reticulum membrane]
   Genes: NTE1 [YML059C]

51. PE methyltransferase (1-18:0, 2-16:1), ER membrane (No2)
   9.7012e-06 holo_prot_P05375 [cytoplasm] + pmet_r_2490 [endoplasmic reticulum membrane] => H+ [endoplasmic reticulum membrane] + S-adenosyl-L-homocysteine [endoplasmic reticulum membrane] + phosphatidyl-N-methylethanolamine (1-18:0, 2-16:1) [endoplasmic reticulum membrane]
   Genes: OPI3 [YJR073C]

52. cholinephosphotransferase (1-18:0, 2-16:1), ER membrane (arm)
   diglyceride (1-18:0, 2-16:1) + CDP-choline => pmet_r_2530  (endoplasmic reticulum membrane)
   Genes: EPT1 [YHR123W] or CPT1 [YNL130C]

53. cholinephosphotransferase (1-18:0, 2-16:1), ER membrane (No1)
   0.0046975 holo_prot_P22140 [cytoplasm] + pmet_r_2530 [endoplasmic reticulum membrane] => H+ [endoplasmic reticulum membrane] + CMP [endoplasmic reticulum membrane] + phosphatidylcholine (1-18:0, 2-16:1) [endoplasmic reticulum membrane]
   Genes: EPT1 [YHR123W]

54. cholinephosphotransferase (1-18:0, 2-16:1), ER membrane (No2)
   0.99562 holo_prot_P17898 [cytoplasm] + pmet_r_2530 [endoplasmic reticulum membrane] => H+ [endoplasmic reticulum membrane] + CMP [endoplasmic reticulum membrane] + phosphatidylcholine (1-18:0, 2-16:1) [endoplasmic reticulum membrane]
   Genes: CPT1 [YNL130C]

55. CDP-diacylglycerol synthase (1-18:1, 2-16:1), ER membrane (No1)
   H+ [endoplasmic reticulum membrane] + phosphatidate (1-18:1, 2-16:1) [endoplasmic reticulum membrane] + CTP [endoplasmic reticulum membrane] + 3.1141e-05 holo_prot_P38221 [cytoplasm] => diphosphate [endoplasmic reticulum membrane] + CDP-diacylglycerol (1-18:1, 2-16:1) [endoplasmic reticulum membrane]
   Genes: CDS1 [YBR029C]

56. PS synthase (1-18:1, 2-16:1), ER membrane (No1)
   CDP-diacylglycerol (1-18:1, 2-16:1) [endoplasmic reticulum membrane] + L-serine [endoplasmic reticulum membrane] + 8.547e-07 holo_prot_P08456 [cytoplasm] => H+ [endoplasmic reticulum membrane] + CMP [endoplasmic reticulum membrane] + phosphatidyl-L-serine (1-18:1, 2-16:1) [endoplasmic reticulum membrane]
   Genes: CHO1 [YER026C]

57. PI synthase (1-18:1, 2-16:1), ER membrane (No1)
   CDP-diacylglycerol (1-18:1, 2-16:1) [endoplasmic reticulum membrane] + myo-inositol [endoplasmic reticulum membrane] + 0.00061275 holo_prot_P06197 [cytoplasm] => H+ [endoplasmic reticulum membrane] + CMP [endoplasmic reticulum membrane] + 1-phosphatidyl-1D-myo-inositol (1-18:1, 2-16:1) [endoplasmic reticulum membrane]
   Genes: PIS1 [YPR113W]

58. CDP-diacylglycerol synthase (1-18:1, 2-16:1), ER membrane (reversible) (No1)
   diphosphate [endoplasmic reticulum membrane] + CDP-diacylglycerol (1-18:1, 2-16:1) [endoplasmic reticulum membrane] + 3.1141e-05 holo_prot_P38221 [cytoplasm] => H+ [endoplasmic reticulum membrane] + phosphatidate (1-18:1, 2-16:1) [endoplasmic reticulum membrane] + CTP [endoplasmic reticulum membrane]
   Genes: CDS1 [YBR029C]

59. PA phosphatase (1-18:1, 2-16:1), ER membrane (No1)
   H2O [endoplasmic reticulum membrane] + phosphatidate (1-18:1, 2-16:1) [endoplasmic reticulum membrane] + 2.4002e-05 holo_prot_P32567 [cytoplasm] => phosphate [endoplasmic reticulum membrane] + diglyceride (1-18:1, 2-16:1) [endoplasmic reticulum membrane]
   Genes: PAH1 [YMR165C]

60. DAG kinase (1-18:1, 2-16:1), ER membrane (No1)
   diglyceride (1-18:1, 2-16:1) [endoplasmic reticulum membrane] + CTP [endoplasmic reticulum membrane] + 1.3889e-05 holo_prot_Q12382 [cytoplasm] => H+ [endoplasmic reticulum membrane] + phosphatidate (1-18:1, 2-16:1) [endoplasmic reticulum membrane] + CDP [endoplasmic reticulum membrane]
   Genes: DGK1 [YOR311C]

61. ethanolaminephosphotransferase (1-18:1, 2-16:1), ER membrane (No1)
   diglyceride (1-18:1, 2-16:1) [endoplasmic reticulum membrane] + CDP-ethanolamine [endoplasmic reticulum membrane] + 0.0046975 holo_prot_P22140 [cytoplasm] => H+ [endoplasmic reticulum membrane] + CMP [endoplasmic reticulum membrane] + phosphatidylethanolamine (1-18:1, 2-16:1) [endoplasmic reticulum membrane]
   Genes: EPT1 [YHR123W]

62. PE methyltransferase (1-18:1, 2-16:1), ER membrane (arm)
   S-adenosyl-L-methionine + phosphatidylethanolamine (1-18:1, 2-16:1) => pmet_r_2491  (endoplasmic reticulum membrane)
   Genes: CHO2 [YGR157W] or OPI3 [YJR073C]

63. PE methyltransferase (1-18:1, 2-16:1), ER membrane (No1)
   9.7012e-06 holo_prot_P05374 [cytoplasm] + pmet_r_2491 [endoplasmic reticulum membrane] => H+ [endoplasmic reticulum membrane] + S-adenosyl-L-homocysteine [endoplasmic reticulum membrane] + phosphatidyl-N-methylethanolamine (1-18:1, 2-16:1) [endoplasmic reticulum membrane]
   Genes: CHO2 [YGR157W]

64. phosphatidyl-N-methylethanolamine methyltransferase (1-18:1, 2-16:1), ER membrane (No1)
   S-adenosyl-L-methionine [endoplasmic reticulum membrane] + phosphatidyl-N-methylethanolamine (1-18:1, 2-16:1) [endoplasmic reticulum membrane] + 9.7012e-06 holo_prot_P05375 [cytoplasm] => H+ [endoplasmic reticulum membrane] + S-adenosyl-L-homocysteine [endoplasmic reticulum membrane] + phosphatidyl-N,N-dimethylethanolamine (1-18:1, 2-16:1) [endoplasmic reticulum membrane]
   Genes: OPI3 [YJR073C]

65. phosphatidyl-N,N-dimethylethanolamine methyltransferase (1-18:1, 2-16:1), ER membrane (No1)
   S-adenosyl-L-methionine [endoplasmic reticulum membrane] + phosphatidyl-N,N-dimethylethanolamine (1-18:1, 2-16:1) [endoplasmic reticulum membrane] + 9.7012e-06 holo_prot_P05375 [cytoplasm] => H+ [endoplasmic reticulum membrane] + S-adenosyl-L-homocysteine [endoplasmic reticulum membrane] + phosphatidylcholine (1-18:1, 2-16:1) [endoplasmic reticulum membrane]
   Genes: OPI3 [YJR073C]

66. PC phospholipase B (1-18:1, 2-16:1), ER membrane (No1)
   H2O [endoplasmic reticulum membrane] + phosphatidylcholine (1-18:1, 2-16:1) [endoplasmic reticulum membrane] + 2.6168e-07 holo_prot_Q04958 [cytoplasm] => H+ [endoplasmic reticulum membrane] + palmitoleate [endoplasmic reticulum membrane] + 1-acylglycerophosphocholine (18:1) [endoplasmic reticulum membrane]
   Genes: NTE1 [YML059C]

67. LPC phospholipase B (18:1), ER membrane (No1)
   H2O [endoplasmic reticulum membrane] + 1-acylglycerophosphocholine (18:1) [endoplasmic reticulum membrane] + 2.6168e-07 holo_prot_Q04958 [cytoplasm] => H+ [endoplasmic reticulum membrane] + oleate [endoplasmic reticulum membrane] + sn-glycero-3-phosphocholine [endoplasmic reticulum membrane]
   Genes: NTE1 [YML059C]

68. PE methyltransferase (1-18:1, 2-16:1), ER membrane (No2)
   9.7012e-06 holo_prot_P05375 [cytoplasm] + pmet_r_2491 [endoplasmic reticulum membrane] => H+ [endoplasmic reticulum membrane] + S-adenosyl-L-homocysteine [endoplasmic reticulum membrane] + phosphatidyl-N-methylethanolamine (1-18:1, 2-16:1) [endoplasmic reticulum membrane]
   Genes: OPI3 [YJR073C]

69. cholinephosphotransferase (1-18:1, 2-16:1), ER membrane (arm)
   diglyceride (1-18:1, 2-16:1) + CDP-choline => pmet_r_2531  (endoplasmic reticulum membrane)
   Genes: EPT1 [YHR123W] or CPT1 [YNL130C]

70. cholinephosphotransferase (1-18:1, 2-16:1), ER membrane (No1)
   0.0046975 holo_prot_P22140 [cytoplasm] + pmet_r_2531 [endoplasmic reticulum membrane] => H+ [endoplasmic reticulum membrane] + CMP [endoplasmic reticulum membrane] + phosphatidylcholine (1-18:1, 2-16:1) [endoplasmic reticulum membrane]
   Genes: EPT1 [YHR123W]

71. cholinephosphotransferase (1-18:1, 2-16:1), ER membrane (No2)
   0.99562 holo_prot_P17898 [cytoplasm] + pmet_r_2531 [endoplasmic reticulum membrane] => H+ [endoplasmic reticulum membrane] + CMP [endoplasmic reticulum membrane] + phosphatidylcholine (1-18:1, 2-16:1) [endoplasmic reticulum membrane]
   Genes: CPT1 [YNL130C]

72. CDP-diacylglycerol synthase (1-16:0, 2-18:1), ER membrane (No1)
   H+ [endoplasmic reticulum membrane] + phosphatidate (1-16:0, 2-18:1) [endoplasmic reticulum membrane] + CTP [endoplasmic reticulum membrane] + 3.1141e-05 holo_prot_P38221 [cytoplasm] => diphosphate [endoplasmic reticulum membrane] + CDP-diacylglycerol (1-16:0, 2-18:1) [endoplasmic reticulum membrane]
   Genes: CDS1 [YBR029C]

73. PS synthase (1-16:0, 2-18:1), ER membrane (No1)
   CDP-diacylglycerol (1-16:0, 2-18:1) [endoplasmic reticulum membrane] + L-serine [endoplasmic reticulum membrane] + 8.547e-07 holo_prot_P08456 [cytoplasm] => H+ [endoplasmic reticulum membrane] + CMP [endoplasmic reticulum membrane] + phosphatidyl-L-serine (1-16:0, 2-18:1) [endoplasmic reticulum membrane]
   Genes: CHO1 [YER026C]

74. PI synthase (1-16:0, 2-18:1), ER membrane (No1)
   CDP-diacylglycerol (1-16:0, 2-18:1) [endoplasmic reticulum membrane] + myo-inositol [endoplasmic reticulum membrane] + 0.00061275 holo_prot_P06197 [cytoplasm] => H+ [endoplasmic reticulum membrane] + CMP [endoplasmic reticulum membrane] + 1-phosphatidyl-1D-myo-inositol (1-16:0, 2-18:1) [endoplasmic reticulum membrane]
   Genes: PIS1 [YPR113W]

75. CDP-diacylglycerol synthase (1-16:0, 2-18:1), ER membrane (reversible) (No1)
   diphosphate [endoplasmic reticulum membrane] + CDP-diacylglycerol (1-16:0, 2-18:1) [endoplasmic reticulum membrane] + 3.1141e-05 holo_prot_P38221 [cytoplasm] => H+ [endoplasmic reticulum membrane] + phosphatidate (1-16:0, 2-18:1) [endoplasmic reticulum membrane] + CTP [endoplasmic reticulum membrane]
   Genes: CDS1 [YBR029C]

76. PA phosphatase (1-16:0, 2-18:1), ER membrane (No1)
   H2O [endoplasmic reticulum membrane] + phosphatidate (1-16:0, 2-18:1) [endoplasmic reticulum membrane] + 2.4002e-05 holo_prot_P32567 [cytoplasm] => phosphate [endoplasmic reticulum membrane] + diglyceride (1-16:0, 2-18:1) [endoplasmic reticulum membrane]
   Genes: PAH1 [YMR165C]

77. DAG kinase (1-16:0, 2-18:1), ER membrane (No1)
   diglyceride (1-16:0, 2-18:1) [endoplasmic reticulum membrane] + CTP [endoplasmic reticulum membrane] + 1.3889e-05 holo_prot_Q12382 [cytoplasm] => H+ [endoplasmic reticulum membrane] + phosphatidate (1-16:0, 2-18:1) [endoplasmic reticulum membrane] + CDP [endoplasmic reticulum membrane]
   Genes: DGK1 [YOR311C]

78. ethanolaminephosphotransferase (1-16:0, 2-18:1), ER membrane (No1)
   diglyceride (1-16:0, 2-18:1) [endoplasmic reticulum membrane] + CDP-ethanolamine [endoplasmic reticulum membrane] + 0.0046975 holo_prot_P22140 [cytoplasm] => H+ [endoplasmic reticulum membrane] + CMP [endoplasmic reticulum membrane] + phosphatidylethanolamine (1-16:0, 2-18:1) [endoplasmic reticulum membrane]
   Genes: EPT1 [YHR123W]

79. PE methyltransferase (1-16:0, 2-18:1), ER membrane (arm)
   S-adenosyl-L-methionine + phosphatidylethanolamine (1-16:0, 2-18:1) => pmet_r_2492  (endoplasmic reticulum membrane)
   Genes: CHO2 [YGR157W] or OPI3 [YJR073C]

80. PE methyltransferase (1-16:0, 2-18:1), ER membrane (No1)
   9.7012e-06 holo_prot_P05374 [cytoplasm] + pmet_r_2492 [endoplasmic reticulum membrane] => H+ [endoplasmic reticulum membrane] + S-adenosyl-L-homocysteine [endoplasmic reticulum membrane] + phosphatidyl-N-methylethanolamine (1-16:0, 2-18:1) [endoplasmic reticulum membrane]
   Genes: CHO2 [YGR157W]

81. phosphatidyl-N-methylethanolamine methyltransferase (1-16:0, 2-18:1), ER membrane (No1)
   S-adenosyl-L-methionine [endoplasmic reticulum membrane] + phosphatidyl-N-methylethanolamine (1-16:0, 2-18:1) [endoplasmic reticulum membrane] + 9.7012e-06 holo_prot_P05375 [cytoplasm] => H+ [endoplasmic reticulum membrane] + S-adenosyl-L-homocysteine [endoplasmic reticulum membrane] + phosphatidyl-N,N-dimethylethanolamine (1-16:0, 2-18:1) [endoplasmic reticulum membrane]
   Genes: OPI3 [YJR073C]

82. phosphatidyl-N,N-dimethylethanolamine methyltransferase (1-16:0, 2-18:1), ER membrane (No1)
   S-adenosyl-L-methionine [endoplasmic reticulum membrane] + phosphatidyl-N,N-dimethylethanolamine (1-16:0, 2-18:1) [endoplasmic reticulum membrane] + 9.7012e-06 holo_prot_P05375 [cytoplasm] => H+ [endoplasmic reticulum membrane] + S-adenosyl-L-homocysteine [endoplasmic reticulum membrane] + phosphatidylcholine (1-16:0, 2-18:1) [endoplasmic reticulum membrane]
   Genes: OPI3 [YJR073C]

83. PC phospholipase B (1-16:0, 2-18:1), ER membrane (No1)
   H2O [endoplasmic reticulum membrane] + phosphatidylcholine (1-16:0, 2-18:1) [endoplasmic reticulum membrane] + 2.6168e-07 holo_prot_Q04958 [cytoplasm] => H+ [endoplasmic reticulum membrane] + oleate [endoplasmic reticulum membrane] + 1-acylglycerophosphocholine (16:0) [endoplasmic reticulum membrane]
   Genes: NTE1 [YML059C]

84. LPC phospholipase B (16:0), ER membrane (No1)
   H2O [endoplasmic reticulum membrane] + 1-acylglycerophosphocholine (16:0) [endoplasmic reticulum membrane] + 2.6168e-07 holo_prot_Q04958 [cytoplasm] => H+ [endoplasmic reticulum membrane] + palmitate [endoplasmic reticulum membrane] + sn-glycero-3-phosphocholine [endoplasmic reticulum membrane]
   Genes: NTE1 [YML059C]

85. PE methyltransferase (1-16:0, 2-18:1), ER membrane (No2)
   9.7012e-06 holo_prot_P05375 [cytoplasm] + pmet_r_2492 [endoplasmic reticulum membrane] => H+ [endoplasmic reticulum membrane] + S-adenosyl-L-homocysteine [endoplasmic reticulum membrane] + phosphatidyl-N-methylethanolamine (1-16:0, 2-18:1) [endoplasmic reticulum membrane]
   Genes: OPI3 [YJR073C]

86. cholinephosphotransferase (1-16:0, 2-18:1), ER membrane (arm)
   diglyceride (1-16:0, 2-18:1) + CDP-choline => pmet_r_2532  (endoplasmic reticulum membrane)
   Genes: EPT1 [YHR123W] or CPT1 [YNL130C]

87. cholinephosphotransferase (1-16:0, 2-18:1), ER membrane (No1)
   0.0046975 holo_prot_P22140 [cytoplasm] + pmet_r_2532 [endoplasmic reticulum membrane] => H+ [endoplasmic reticulum membrane] + CMP [endoplasmic reticulum membrane] + phosphatidylcholine (1-16:0, 2-18:1) [endoplasmic reticulum membrane]
   Genes: EPT1 [YHR123W]

88. cholinephosphotransferase (1-16:0, 2-18:1), ER membrane (No2)
   0.99562 holo_prot_P17898 [cytoplasm] + pmet_r_2532 [endoplasmic reticulum membrane] => H+ [endoplasmic reticulum membrane] + CMP [endoplasmic reticulum membrane] + phosphatidylcholine (1-16:0, 2-18:1) [endoplasmic reticulum membrane]
   Genes: CPT1 [YNL130C]

89. CDP-diacylglycerol synthase (1-16:1, 2-18:1), ER membrane (No1)
   H+ [endoplasmic reticulum membrane] + phosphatidate (1-16:1, 2-18:1) [endoplasmic reticulum membrane] + CTP [endoplasmic reticulum membrane] + 3.1141e-05 holo_prot_P38221 [cytoplasm] => diphosphate [endoplasmic reticulum membrane] + CDP-diacylglycerol (1-16:1, 2-18:1) [endoplasmic reticulum membrane]
   Genes: CDS1 [YBR029C]

90. PS synthase (1-16:1, 2-18:1), ER membrane (No1)
   CDP-diacylglycerol (1-16:1, 2-18:1) [endoplasmic reticulum membrane] + L-serine [endoplasmic reticulum membrane] + 8.547e-07 holo_prot_P08456 [cytoplasm] => H+ [endoplasmic reticulum membrane] + CMP [endoplasmic reticulum membrane] + phosphatidyl-L-serine (1-16:1, 2-18:1) [endoplasmic reticulum membrane]
   Genes: CHO1 [YER026C]

91. PI synthase (1-16:1, 2-18:1), ER membrane (No1)
   CDP-diacylglycerol (1-16:1, 2-18:1) [endoplasmic reticulum membrane] + myo-inositol [endoplasmic reticulum membrane] + 0.00061275 holo_prot_P06197 [cytoplasm] => H+ [endoplasmic reticulum membrane] + CMP [endoplasmic reticulum membrane] + 1-phosphatidyl-1D-myo-inositol (1-16:1, 2-18:1) [endoplasmic reticulum membrane]
   Genes: PIS1 [YPR113W]

92. CDP-diacylglycerol synthase (1-16:1, 2-18:1), ER membrane (reversible) (No1)
   diphosphate [endoplasmic reticulum membrane] + CDP-diacylglycerol (1-16:1, 2-18:1) [endoplasmic reticulum membrane] + 3.1141e-05 holo_prot_P38221 [cytoplasm] => H+ [endoplasmic reticulum membrane] + phosphatidate (1-16:1, 2-18:1) [endoplasmic reticulum membrane] + CTP [endoplasmic reticulum membrane]
   Genes: CDS1 [YBR029C]

93. PA phosphatase (1-16:1, 2-18:1), ER membrane (No1)
   H2O [endoplasmic reticulum membrane] + phosphatidate (1-16:1, 2-18:1) [endoplasmic reticulum membrane] + 2.4002e-05 holo_prot_P32567 [cytoplasm] => phosphate [endoplasmic reticulum membrane] + diglyceride (1-16:1, 2-18:1) [endoplasmic reticulum membrane]
   Genes: PAH1 [YMR165C]

94. DAG kinase (1-16:1, 2-18:1), ER membrane (No1)
   diglyceride (1-16:1, 2-18:1) [endoplasmic reticulum membrane] + CTP [endoplasmic reticulum membrane] + 1.3889e-05 holo_prot_Q12382 [cytoplasm] => H+ [endoplasmic reticulum membrane] + phosphatidate (1-16:1, 2-18:1) [endoplasmic reticulum membrane] + CDP [endoplasmic reticulum membrane]
   Genes: DGK1 [YOR311C]

95. ethanolaminephosphotransferase (1-16:1, 2-18:1), ER membrane (No1)
   diglyceride (1-16:1, 2-18:1) [endoplasmic reticulum membrane] + CDP-ethanolamine [endoplasmic reticulum membrane] + 0.0046975 holo_prot_P22140 [cytoplasm] => H+ [endoplasmic reticulum membrane] + CMP [endoplasmic reticulum membrane] + phosphatidylethanolamine (1-16:1, 2-18:1) [endoplasmic reticulum membrane]
   Genes: EPT1 [YHR123W]

96. PE methyltransferase (1-16:1, 2-18:1), ER membrane (arm)
   S-adenosyl-L-methionine + phosphatidylethanolamine (1-16:1, 2-18:1) => pmet_r_2493  (endoplasmic reticulum membrane)
   Genes: CHO2 [YGR157W] or OPI3 [YJR073C]

97. PE methyltransferase (1-16:1, 2-18:1), ER membrane (No1)
   9.7012e-06 holo_prot_P05374 [cytoplasm] + pmet_r_2493 [endoplasmic reticulum membrane] => H+ [endoplasmic reticulum membrane] + S-adenosyl-L-homocysteine [endoplasmic reticulum membrane] + phosphatidyl-N-methylethanolamine (1-16:1, 2-18:1) [endoplasmic reticulum membrane]
   Genes: CHO2 [YGR157W]

98. phosphatidyl-N-methylethanolamine methyltransferase (1-16:1, 2-18:1), ER membrane (No1)
   S-adenosyl-L-methionine [endoplasmic reticulum membrane] + phosphatidyl-N-methylethanolamine (1-16:1, 2-18:1) [endoplasmic reticulum membrane] + 9.7012e-06 holo_prot_P05375 [cytoplasm] => H+ [endoplasmic reticulum membrane] + S-adenosyl-L-homocysteine [endoplasmic reticulum membrane] + phosphatidyl-N,N-dimethylethanolamine (1-16:1, 2-18:1) [endoplasmic reticulum membrane]
   Genes: OPI3 [YJR073C]

99. phosphatidyl-N,N-dimethylethanolamine methyltransferase (1-16:1, 2-18:1), ER membrane (No1)
   S-adenosyl-L-methionine [endoplasmic reticulum membrane] + phosphatidyl-N,N-dimethylethanolamine (1-16:1, 2-18:1) [endoplasmic reticulum membrane] + 9.7012e-06 holo_prot_P05375 [cytoplasm] => H+ [endoplasmic reticulum membrane] + S-adenosyl-L-homocysteine [endoplasmic reticulum membrane] + phosphatidylcholine (1-16:1, 2-18:1) [endoplasmic reticulum membrane]
   Genes: OPI3 [YJR073C]

100. PC phospholipase B (1-16:1, 2-18:1), ER membrane (No1)
   H2O [endoplasmic reticulum membrane] + phosphatidylcholine (1-16:1, 2-18:1) [endoplasmic reticulum membrane] + 2.6168e-07 holo_prot_Q04958 [cytoplasm] => H+ [endoplasmic reticulum membrane] + oleate [endoplasmic reticulum membrane] + 1-acylglycerophosphocholine (16:1) [endoplasmic reticulum membrane]
   Genes: NTE1 [YML059C]

101. PE methyltransferase (1-16:1, 2-18:1), ER membrane (No2)
   9.7012e-06 holo_prot_P05375 [cytoplasm] + pmet_r_2493 [endoplasmic reticulum membrane] => H+ [endoplasmic reticulum membrane] + S-adenosyl-L-homocysteine [endoplasmic reticulum membrane] + phosphatidyl-N-methylethanolamine (1-16:1, 2-18:1) [endoplasmic reticulum membrane]
   Genes: OPI3 [YJR073C]

102. cholinephosphotransferase (1-16:1, 2-18:1), ER membrane (arm)
   diglyceride (1-16:1, 2-18:1) + CDP-choline => pmet_r_2533  (endoplasmic reticulum membrane)
   Genes: EPT1 [YHR123W] or CPT1 [YNL130C]

103. cholinephosphotransferase (1-16:1, 2-18:1), ER membrane (No1)
   0.0046975 holo_prot_P22140 [cytoplasm] + pmet_r_2533 [endoplasmic reticulum membrane] => H+ [endoplasmic reticulum membrane] + CMP [endoplasmic reticulum membrane] + phosphatidylcholine (1-16:1, 2-18:1) [endoplasmic reticulum membrane]
   Genes: EPT1 [YHR123W]

104. cholinephosphotransferase (1-16:1, 2-18:1), ER membrane (No2)
   0.99562 holo_prot_P17898 [cytoplasm] + pmet_r_2533 [endoplasmic reticulum membrane] => H+ [endoplasmic reticulum membrane] + CMP [endoplasmic reticulum membrane] + phosphatidylcholine (1-16:1, 2-18:1) [endoplasmic reticulum membrane]
   Genes: CPT1 [YNL130C]

105. CDP-diacylglycerol synthase (1-18:0, 2-18:1), ER membrane (No1)
   H+ [endoplasmic reticulum membrane] + phosphatidate (1-18:0, 2-18:1) [endoplasmic reticulum membrane] + CTP [endoplasmic reticulum membrane] + 3.1141e-05 holo_prot_P38221 [cytoplasm] => diphosphate [endoplasmic reticulum membrane] + CDP-diacylglycerol (1-18:0, 2-18:1) [endoplasmic reticulum membrane]
   Genes: CDS1 [YBR029C]

106. PS synthase (1-18:0, 2-18:1), ER membrane (No1)
   CDP-diacylglycerol (1-18:0, 2-18:1) [endoplasmic reticulum membrane] + L-serine [endoplasmic reticulum membrane] + 8.547e-07 holo_prot_P08456 [cytoplasm] => H+ [endoplasmic reticulum membrane] + CMP [endoplasmic reticulum membrane] + phosphatidyl-L-serine (1-18:0, 2-18:1) [endoplasmic reticulum membrane]
   Genes: CHO1 [YER026C]